EMBL GEMs Kamptonema formosum PCC 6407: Methionine Metabolism
Organism: Kamptonema formosum PCC 6407
9 reactions and 11 genes.
The model file names no subsystems; reactions are grouped by the subsystem or pathway that their identifiers have in BiGG, VMH, KEGG or MetaCyc, so a group may be only a fragment of its pathway.

- S-Adenosyl-L-homocysteine + H2O <-> Adenosine + L-Homocysteine in the cytosol. Adenosylhomocysteinase (EC 3.3.1.1), encoded by WP_007358449.1.
- 5-Methyltetrahydrofolate + L-Homocysteine -> H+ + L-Methionine + 5,6,7,8-Tetrahydrofolate in the cytosol. Methionine synthase (EC 2.1.1.13), encoded by WP_007354794.1.
- ATP + H2O + L-Methionine -> S-Adenosyl-L-methionine + Phosphate + Diphosphate in the cytosol. Methionine adenosyltransferase (EC 2.5.1.6), encoded by WP_007356042.1.
- Hydrogen peroxide + L-Methionine -> H2O + L-Methionine Sulfoxide in the cytosol. Methionine oxidation (spontaneous), spontaneous (no gene).
- L-Methionine Sulfoxide + Reduced thioredoxin -> H2O + L-Methionine + Oxidized thioredoxin in the cytosol. L-methionine-S-oxide reductase (EC 1.8.4.14), encoded by WP_007353845.1 or WP_007353945.1 or (WP_007354035.1 and WP_007355649.1).
- Hydrogen peroxide + L-Methionine -> H2O + L-methionine-R-sulfoxide in the cytosol. Methionine oxidation 2 (spontaneous), spontaneous (no gene).
- L-methionine-R-sulfoxide + Reduced thioredoxin -> H2O + L-Methionine + Oxidized thioredoxin in the cytosol. L-methionine-R-sulfoxide reductase (EC 1.8.4.14), encoded by WP_007353945.1 or WP_007355453.1 or (WP_007355453.1 and WP_007355649.1) or (WP_007355603.1 and WP_007355649.1).
- L-Cystathionine + H2O -> 2-Oxobutanoate + L-Cysteine + Ammonium in the cytosol. Cystathionine g lyase (EC 4.4.1.1), encoded by WP_007358225.1.
- O2 + 1 2 dihydroxy 3 keto 5 methylthiopentene -> Formate + 2-keto-4-methylthiobutyrate in the cytosol. 1 2 dihydroxy 3 keto 5 methylthiopentene dioxygenase  2 keto 4 methylthiobutyrate, encoded by WP_007355681.1.

Genes: WP_007358449.1, WP_007358225.1, WP_007355681.1, WP_007356042.1, WP_007354794.1, WP_007353845.1, WP_007353945.1, WP_007354035.1, WP_007355649.1, WP_007355453.1, WP_007355603.1